One subsystem of AGORA2 Neobacillus jeddahensis DSM 28281, a genome-scale metabolic model of Neobacillus jeddahensis DSM 28281, version 2.01: 3 reactions and 1 gene.
Reactions are grouped by the subsystem they have in other AGORA2 strains.

1. a-galactosidase (melibiose), EC 3.2.1.22
   H2O + Melibiose => D-Galactose + D-glucose  (cytoplasm)
   Genes: FY468_RS14340

2. a-galactosidase (stachyose), EC 3.2.1.22
   H2O + Stachyose <=> D-Galactose + Raffinose  (cytoplasm)
   Genes: FY468_RS14340

3. Raffinose galactohydrolase, EC 3.2.1.22
   H2O + Raffinose => D-Galactose + Sucrose  (cytoplasm)
   Genes: FY468_RS14340

Subsystem: Plant polysaccharide degradation